phytate degradation II in Pylaiella littoralis
Subsystem of phaeogem Pylaiella littoralis, a genome-scale metabolic model of Pylaiella littoralis. It holds 8 reactions and 3 genes.

reaction | equation | compartment | EC | gene rule | PMID
RXN-10940: 6-phytase | phytate + H2O -> D-myo-inositol (1,2,3,4,5)-pentakisphosphate + phosphate | cytosol | - | (P_littoralis_Contig218_88_1) or (P_littoralis_Contig484_14_6) or (P_littoralis_Contig168_78_4 and P_littoralis_Contig484_14_6) | -
RXN-7301 | D-myo-inositol (1,2,3,4,5)-pentakisphosphate + H2O -> D-myo-inositol (1,2,3,4) tetrakisphosphate + phosphate | cytosol | - | (P_littoralis_Contig168_78_4 and P_littoralis_Contig484_14_6) or (P_littoralis_Contig218_88_1) or (P_littoralis_Contig484_14_6) | -
RXN-7302 | D-myo-inositol (1,2,3,4) tetrakisphosphate + H2O -> D-myo-inositol (1,2,3) trisphosphate + phosphate | cytosol | - | (P_littoralis_Contig218_88_1) or (P_littoralis_Contig168_78_4 and P_littoralis_Contig484_14_6) or (P_littoralis_Contig484_14_6) | -
RXN-7250 | D-myo-inositol (1,2,3) trisphosphate + H2O -> D-myo-inositol (1,2) bisphosphate + phosphate | cytosol | - | (P_littoralis_Contig218_88_1) or (P_littoralis_Contig168_78_4 and P_littoralis_Contig484_14_6) or (P_littoralis_Contig484_14_6) | -
RXN-7246 | D-myo-inositol (1,2) bisphosphate + H2O -> phosphate + 1D-myo-inositol 2-monophosphate | cytosol | - | (P_littoralis_Contig218_88_1) or (P_littoralis_Contig168_78_4 and P_littoralis_Contig484_14_6) or (P_littoralis_Contig484_14_6) | -
RXN-7303 | D-myo-inositol (1,2,3,4) tetrakisphosphate + H2O -> D-myo-inositol (2,3,4) trisphosphate + phosphate | cytosol | - | (P_littoralis_Contig218_88_1) or (P_littoralis_Contig168_78_4 and P_littoralis_Contig484_14_6) or (P_littoralis_Contig484_14_6) | -
RXN-7304 | D-myo-inositol (2,3,4) trisphosphate + H2O -> D-myo-inositol (2,4) bisphosphate + phosphate | cytosol | - | (P_littoralis_Contig218_88_1) or (P_littoralis_Contig484_14_6) or (P_littoralis_Contig168_78_4 and P_littoralis_Contig484_14_6) | -
RXN-7305 | D-myo-inositol (2,4) bisphosphate + H2O -> 1D-myo-inositol 2-monophosphate + phosphate | cytosol | - | (P_littoralis_Contig218_88_1) or (P_littoralis_Contig168_78_4 and P_littoralis_Contig484_14_6) or (P_littoralis_Contig484_14_6) | -